One subsystem of EMBL GEMs Dysgonomonas capnocytophagoides DSM 22835, a genome-scale metabolic model of Dysgonomonas capnocytophagoides DSM 22835: 80 reactions and 68 genes.
The model file names no subsystems; reactions are grouped by the subsystem or pathway that their identifiers have in BiGG, VMH, KEGG or MetaCyc, so a group may be only a fragment of its pathway.

reaction | equation | compartment | EC | gene rule | PMID
S-Propane-1,2-diol facilitated transport | (S)-Propane-1,2-diol [extracellular space] ⇌ (S)-Propane-1,2-diol [cytosol] | several | - | - | -
3-hydroxycinnamate hydroxylase | 3-hydroxycinnamic acid + H+ + Nicotinamide adenine dinucleotide - reduced + O2 → 2,3-dihydroxicinnamic acid + H2O + Nicotinamide adenine dinucleotide | cytosol | 1.14.13.127 | - | -
2,3-dihydroxycinnamate 1,2-dioxygenase | 2,3-dihydroxicinnamic acid + O2 → H+ + 2-hydroxy-6-ketononatrienedioate | cytosol | 1.13.11.16 | - | -
2-hydroxy-6-ketononotrienedioate hydrolase | H2O + 2-hydroxy-6-ketononatrienedioate → Fumarate + H+ + 2-Oxopent-4-enoate | cytosol | 3.7.1.14 | - | -
5-dehydro-D-gluconate reductase | 5-Dehydro-D-gluconate + H+ + Nicotinamide adenine dinucleotide phosphate - reduced ⇌ D-Gluconate + Nicotinamide adenine dinucleotide phosphate | cytosol | 1.1.1.69 | AABJ51_RS11050 [WP_026626074_1] | -
Arabinose-5-phosphate isomerase | D-Ribulose 5-phosphate ⇌ D-Arabinose 5-phosphate | cytosol | 5.3.1.13 | WP_026626653.1 | -
N-acetylmuramate 6-phosphate hydrolase | N-acetylmuramate 6-phosphate + H2O → N-Acetyl-D-glucosamine 6-phosphate + D-Lactate | cytosol | 4.2.1.126 | - | -
Altronate hydrolase | D-Altronate → 2-Dehydro-3-deoxy-D-gluconate + H2O | cytosol | 4.2.1.7 | WP_026626841.1 | -
2-dehydro-3-deoxygluconokinase | 2-Dehydro-3-deoxy-D-gluconate + ATP → 2-Dehydro-3-deoxy-D-gluconate 6-phosphate + ADP + H+ | cytosol | 2.7.1.45 | WP_026626836.1 | -
L-fucose isomerase | D Arabinose ⇌ D-Ribulose | cytosol | 5.3.1.3 | WP_026625721.1 or WP_087880865.1 | -
L-arabinose isomerase | L-Arabinose ⇌ L-Ribulose | cytosol | 5.3.1.4 | WP_026626513.1 | -
L-ribulokinase (L-ribulose) | ATP + L-Ribulose → ADP + H+ + L-Ribulose 5-phosphate | cytosol | 2.7.1.16 | WP_026626514.1 | -
L-ribulose-phosphate 4-epimerase | L-Ribulose 5-phosphate ⇌ D-Xylulose 5-phosphate | cytosol | 5.1.3.4 | AABJ51_RS14630 [WP_026626512_1] | -
3,5-cyclic-nucleotide phosphodiesterase | H2O + Cyclic diguanosine monophosphate → H+ + 5-Phosphoguanylyl(3->5)guanosine | cytosol | - | phoB [WP_026625550_1] or WP_026626166.1 or WP_026626537.1 | -
Deoxyribokinase | ATP + Deoxyribose → 2-Deoxy-D-ribose 5-phosphate + ADP + H+ | cytosol | 2.7.1.15 | WP_026627895.1 | -
Deoxyribose-phosphate aldolase | 2-Deoxy-D-ribose 5-phosphate → Acetaldehyde + Glyceraldehyde 3-phosphate | cytosol | 4.1.2.4 | WP_026626588.1 | -
Tagatose-bisphosphate aldolase | D-Tagatose 1,6-biphosphate ⇌ Dihydroxyacetone phosphate + Glyceraldehyde 3-phosphate | cytosol | 4.1.2.40 | - | -
Alkaline phosphatase | Dihydroxyacetone phosphate + H2O → Dihydroxyacetone + Phosphate | cytosol | 3.1.3.2 | WP_026625523.1 | -
L-fuculose 1-phosphate aldolase | L-Fuculose 1-phosphate ⇌ Dihydroxyacetone phosphate + L-Lactaldehyde | cytosol | 4.1.2.17 | WP_026625723.1 | -
Glycerol-3-phosphate dehydrogenase (NADP) | Glycerol 3-phosphate + Nicotinamide adenine dinucleotide phosphate ⇌ Dihydroxyacetone phosphate + H+ + Nicotinamide adenine dinucleotide phosphate - reduced | cytosol | 1.1.1.94 | AABJ51_RS18645 [WP_026625375_1] | -
Rhamnulose-1-phosphate aldolase | L-Rhamnulose 1-phosphate ⇌ Dihydroxyacetone phosphate + L-Lactaldehyde | cytosol | 4.1.2.19 | WP_026628061.1 | -
Lactaldehyde dehydrogenase | H2O + L-Lactaldehyde + Nicotinamide adenine dinucleotide → 2 H+ + L-Lactate + Nicotinamide adenine dinucleotide - reduced | cytosol | 1.2.1.22 | WP_026625607.1 | -
D(-)-tartrate dehydratase | D-tartrate → H2O + Oxaloacetate | cytosol | 4.2.1.81 | WP_026626947.1 or WP_026627682.1 | -
L-fucose isomerase | L-Fucose ⇌ L-fuculose | cytosol | 5.3.1.3 | WP_026625721.1 | -
L-fuculokinase | ATP + L-fuculose → ADP + L-Fuculose 1-phosphate + H+ | cytosol | 2.7.1.51 | - | -
Beta-fructofuranosidase | H2O + Sucrose 6-phosphate → D-Fructose + D-Glucose 6-phosphate | cytosol | 3.2.1.26 | WP_026626079.1 | -
Hexokinase (D-fructose:ATP) | ATP + D-Fructose → ADP + D-Fructose 6-phosphate + H+ | cytosol | 2.7.1.4 | WP_026627600.1 | -
D-fructose 6-phosphate phosphatase | D-Fructose 6-phosphate + H2O → D-Fructose + Phosphate | cytosol | - | WP_026628145.1 | -
Xylose isomerase | D-Glucose ⇌ D-Fructose | cytosol | 5.3.1.5 | xylA [WP_026626867_1] | -
Mannose-6-phosphate isomerase | D-Mannose 6-phosphate ⇌ D-Fructose 6-phosphate | cytosol | 5.3.1.8 | WP_026626296.1 | -
Phosphoglucomutase | D-Glucose 1-phosphate ⇌ D-Glucose 6-phosphate | cytosol | 5.4.2.5 | WP_026625241.1 or WP_026627406.1 | -
Glucosamine-6-phosphate deaminase | D-Glucosamine 6-phosphate + H2O → D-Fructose 6-phosphate + Ammonium | cytosol | 3.5.99.6 | WP_026626408.1 or WP_026626409.1 | -
A-galactosidase (melibiose) | H2O + Melibiose → D-Galactose + D-Glucose | cytosol | 3.2.1.22 | WP_026626496.1 or WP_035332192.1 | -
Galactokinase | ATP + D-Galactose ⇌ ADP + Alpha-D-Galactose 1-phosphate + H+ | cytosol | 2.7.1.6 | galK [WP_026626087_1] or WP_026626503.1 | -
Galactitol-1-phosphate dehydrogenase | Galactitol 1-phosphate + Nicotinamide adenine dinucleotide ⇌ H+ + Nicotinamide adenine dinucleotide - reduced + D-Tagatose 6-phosphate | cytosol | 1.1.1.251, 1.1.1. | WP_026628117.1 | -
Phosphofructokinase | ATP + D-Tagatose 6-phosphate → ADP + H+ + D-Tagatose 1,6-biphosphate | cytosol | 2.7.1.56 | pfkA [WP_026627654_1] | -
Glucuronate isomerase (D-glucuronate) | D-Glucuronate ⇌ D-Fructuronate | cytosol | 5.3.1.12 | WP_026626835.1 | -
Mannonate oxidoreductase | D-Mannonate + Nicotinamide adenine dinucleotide ⇌ D-Fructuronate + H+ + Nicotinamide adenine dinucleotide - reduced | cytosol | 1.1.1.57 | - | -
Glucuronate isomerase (D-galacturonate) | D-Galacturonate ⇌ D-Tagaturonate | cytosol | 5.3.1.12 | WP_026626835.1 | -
Tagaturonate reductase | D-Altronate + Nicotinamide adenine dinucleotide ⇌ H+ + Nicotinamide adenine dinucleotide - reduced + D-Tagaturonate | cytosol | 1.1.1.58 | WP_026626839.1 | -
4-hydroxy-2-oxopentanoate aldolase | 4-Hydroxy-2-oxopentanoate → Acetaldehyde + Pyruvate | cytosol | 4.1.3.39 | WP_035331137.1 | -
Hydroxypyruvate isomerase | Hydroxypyruvate ⇌ 2-Hydroxy-3-oxopropanoate | cytosol | 5.3.1.22 | - | -
Tartronate semialdehyde reductase | 2-Hydroxy-3-oxopropanoate + H+ + Nicotinamide adenine dinucleotide - reduced ⇌ (R)-Glycerate + Nicotinamide adenine dinucleotide | cytosol | 1.1.1.60 | - | -
Hydroxypyruvate reductase (NADH) | H+ + Hydroxypyruvate + Nicotinamide adenine dinucleotide - reduced → (R)-Glycerate + Nicotinamide adenine dinucleotide | cytosol | 1.1.1.81 | WP_026625460.1 or AABJ51_RS19320 [WP_026626270_1] or WP_026626397.1 | -
B-galactosidase | H2O + Lactose → D-Galactose + D-Glucose | cytosol | 3.2.1.23 | WP_026625955.1 or bglX [WP_026626325_1] or WP_026628035.1 or WP_051290554.1 or WP_051290750.1 | -
B-galactosidase | H2O + Lactose → D-Galactose + D-Glucose | periplasm | 3.2.1.23 | bglX [WP_026626325_1] or WP_026628057.1 | -
Lyxose isomerase | L-Lyxose → L-Xylulose | cytosol | 5.3.1.- | WP_026628059.1 | -
L-xylulokinase | ATP + L-Xylulose → ADP + H+ + L-Xylulose 5-phosphate | cytosol | 2.7.1.53 | WP_026626514.1 | -
L-xylulose 5-phosphate 3-epimerase | L-Xylulose 5-phosphate → L-Ribulose 5-phosphate | cytosol | 5.1.3.22 | AABJ51_RS14630 [WP_026626512_1] | -
D-mannonate hydrolyase | D-Mannonate → 2-Dehydro-3-deoxy-D-gluconate + H2O | cytosol | 4.2.1.8 | WP_026625622.1 | -
2-Oxobutanoate formate lyase | 2-Oxobutanoate + Coenzyme A → Formate + Propanoyl-CoA | cytosol | 2.3.1.54 | WP_026625301.1 or (WP_026625301.1 and WP_026625302.1) | -
Pyruvate synthase | 2-Oxobutanoate + Coenzyme A + Ferredoxin (oxidized form 4:2) ⇌ CO2 + H+ + Propanoyl-CoA + Ferredoxin (reduced form 4:2) | cytosol | - | - | -
Propanoyl-CoA: succinate CoA-transferase | Propanoyl-CoA + Succinate → Propionate (n-C3:0) + Succinyl-CoA | cytosol | 2.8.3.1 | AABJ51_RS02845 [WP_026625763_1] | -
Propionate kinase | ADP + Propanoyl phosphate ⇌ ATP + Propionate (n-C3:0) | cytosol | 2.7.2.15 | AABJ51_RS14085 [WP_026627157_1] | -
Methylmalonyl-CoA mutase | Succinyl-CoA → (S)-Methylmalonyl-CoA | cytosol | - | WP_026625130.1 | -
Methylmalonyl-CoA decarboxylase | H+ + (S)-Methylmalonyl-CoA → CO2 + Propanoyl-CoA | cytosol | 4.1.1.9 | - | -
Phosphate acetyltransferase | Phosphate + Propanoyl-CoA → Coenzyme A + Propanoyl phosphate | cytosol | 2.3.1.8 | pta [WP_026627159_1] | -
Methylmalonyl-CoA epimerase | (R)-Methylmalonyl-CoA ⇌ (S)-Methylmalonyl-CoA | cytosol | 5.1.99.1 | mce [WP_026627657_1] | -
Methylmalonyl-CoA mutase | Succinyl-CoA → (R)-Methylmalonyl-CoA | cytosol | 5.4.99.2 | WP_026625130.1 | -
Phosphoglycolate phosphatase | 2-Phosphoglycolate + H2O → Glycolate + Phosphate | cytosol | 3.1.3.18 | AABJ51_RS18685 [WP_026625367_1] or WP_026626223.1 | -
Phosphomannomutase | D-Mannose 1-phosphate ⇌ D-Mannose 6-phosphate | cytosol | 5.4.2.8 | AABJ51_RS04645 [WP_026625300_1] or WP_026626441.1 | -
Mannose 6-phosphate phosphatase | H2O + D-Mannose 6-phosphate → D-Mannose + Phosphate | cytosol | - | WP_026628145.1 | -
Hexokinase (D-mannose:ATP) | ATP + D-Mannose → ADP + H+ + D-Mannose 6-phosphate | cytosol | 2.7.1.7 | - | -
L-rhamnose isomerase | L-Rhamnose ⇌ L-Rhamnulose | cytosol | 5.3.1.14 | WP_026628059.1 | -
Rhamnulokinase | ATP + L-Rhamnulose → ADP + H+ + L-Rhamnulose 1-phosphate | cytosol | 2.7.1.5 | WP_026625724.1 or WP_026628058.1 | -
Sucrose hydrolyzing enzyme | H2O + Sucrose → D-Fructose + D-Glucose | cytosol | 3.2.1.48 | WP_026626079.1 | -
UDPglucose 4-epimerase | UDPglucose ⇌ UDPgalactose | cytosol | 5.1.3.2 | WP_026626051.1 or galE [WP_026627970_1] | -
Xylose isomerase | D-Xylose ⇌ D-Xylulose | cytosol | 5.3.1.5 | xylA [WP_026626867_1] | -
Xylulokinase | ATP + D-Xylulose → ADP + H+ + D-Xylulose 5-phosphate | cytosol | 2.7.1.17 | WP_026626514.1 or WP_026626866.1 | -
Amylomaltase (maltopentaose) | Maltose + Maltopentaose → D-Glucose + Maltohexaose | cytosol | 2.4.1.25 | - | -
Amylomaltase (maltohexaose) | Maltose + Maltohexaose → D-Glucose + Maltoheptaose | cytosol | 2.4.1.25 | - | -
Maltodextrin glucosidase (maltoheptaose) | H2O + Maltoheptaose → D-Glucose + Maltohexaose | cytosol | 3.2.1.20 | WP_026626496.1 | -
Maltodextrin glucosidase (maltohexaose) | H2O + Maltohexaose → D-Glucose + Maltopentaose | cytosol | 3.2.1.20 | WP_026626496.1 | -
Maltodextrin glucosidase (maltopentaose) | H2O + Maltopentaose → D-Glucose + Maltotetraose | cytosol | 3.2.1.74 | WP_026626496.1 | -
Maltodextrin glucosidase (maltotetraose) | H2O + Maltotetraose → D-Glucose + Maltotriose | cytosol | - | WP_026626496.1 | -
Maltodextrin glucosidase (maltotriose) | H2O + Maltotriose → D-Glucose + Maltose | cytosol | 3.2.1.20 | WP_026626496.1 | -
Glycerol-3-phosphatase | Glycerol 3-phosphate + H2O → Glycerol + Phosphate | cytosol | 3.1.3.21 | WP_026628145.1 | -
Glycerol kinase | ATP + Glycerol → ADP + Glycerol 3-phosphate + H+ | cytosol | 2.7.1.30 | WP_026627496.1 | -
Ribose 5-phosphate phosphatase | H2O + Alpha-D-Ribose 5-phosphate → Phosphate + D-Ribose | cytosol | - | WP_026628145.1 | -
Ribokinase | ATP + D-Ribose → ADP + H+ + Alpha-D-Ribose 5-phosphate | cytosol | 2.7.1.15 | WP_026626684.1 or WP_026627895.1 | -

Genes: AABJ51_RS11050, WP_026626653.1, WP_026625523.1, WP_026626841.1, WP_026625721.1, WP_087880865.1, WP_026626513.1, phoB, WP_026626166.1, WP_026626537.1, WP_026626836.1, WP_026627895.1, WP_026626588.1, WP_026626947.1, WP_026627682.1, WP_026628145.1, WP_026625723.1, WP_026626079.1, AABJ51_RS18645, WP_026626408.1, WP_026626409.1, galK, WP_026626503.1, WP_026626496.1, WP_035332192.1, WP_026628117.1, WP_026627496.1, WP_026626835.1, WP_026627600.1, WP_035331137.1, WP_026625460.1, AABJ51_RS19320, WP_026626397.1, WP_026625955.1, bglX, WP_026628035.1, WP_051290554.1, WP_051290750.1, WP_026628057.1, WP_026625607.1, WP_026628059.1, WP_026626296.1, mce, WP_026625130.1, WP_026625622.1, WP_026625301.1, WP_026625302.1, pfkA, AABJ51_RS18685, WP_026626223.1, WP_026625241.1, WP_026627406.1, AABJ51_RS04645, WP_026626441.1, AABJ51_RS14085, AABJ51_RS02845, pta, WP_026626684.1, WP_026626514.1, AABJ51_RS14630, WP_026625724.1, WP_026628058.1, WP_026628061.1, WP_026626839.1, WP_026626051.1, galE, xylA, WP_026626866.1

Subsystem: Alternate Carbon Metabolism